Organism: Phoenix dactylifera

Inferred computationally, by protein orthology, from the curated rice pathway; names of forms and residue numbers follow that pathway's proteins.

Steps in order:

Reaction 1: Conversion of N-acetylglutamyl phosphate to N-acetyl-L-glutamate-5-semialdehyde
Equation: N-acetylglutamyl-phosphate + NADPH → N-acetyl-L-glutamate 5-semialdehyde + NADP+ + Pi
Takes place in: plastid stroma
Catalysed by: PDK_30s1069501g004, N-acetyl-gamma-glutamyl-phosphate reductase (NADP+) activity (EC 1.2.1.38)
Where:
  N-acetylglutamyl-phosphate = N-acetyl-L-gamma-glutamyl phosphate
  N-acetyl-L-glutamate 5-semialdehyde = 2-acetamido-5-oxopentanoic acid
Next: step 2

Reaction 2: Conversion of L-Glu to N-acetyl-L-ornithine
Equation: L-Glu + N-acetyl-L-glutamate 5-semialdehyde → N-acetyl-L-ornithine + 2OG
Takes place in: plastid stroma
Catalysed by: PDK_30s733681g002, aspartate-semialdehyde dehydrogenase (NADP+) activity (EC 1.2.1.11)
Where:
  L-Glu = L-glutamate(1-)
  N-acetyl-L-ornithine = N(2)-acetyl-L-ornithine
  2OG = 2-oxoglutarate(2-)
Next: step 3, step 4

Reaction 3: Synthesis of L-Ornithine catalyzed by acetyltransferase
Equation: N-acetyl-L-ornithine + L-Glu → L-Orn + NAcGlu
Takes place in: plastid stroma
Catalysed by: PDK_30s65509210g002, L-glutamate N-acetyltransferase activity, acting on acetyl-L-ornithine as donor (EC 2.3.1.35)
Where:
  L-Orn = L-ornithinium(1+)
  NAcGlu = N-acetyl-L-glutamic acid
Next: step 5
Leads on, in another pathway, to: ornithine carbamoyltransferase; Ornithine carbamoyltransferase; ornithine carbamoyltransferase (L-ornithine to L-citrulline)

Reaction 4: Synthesis of L-Ornithine catalyzed by deacetylase
Equation: N-acetyl-L-ornithine + H2O → L-Orn + CH3COO-
Takes place in: plastid stroma
Catalysed by: PDK_30s775431g002, acetylornithine deacetylase activity (EC 3.5.1.16)
Where:
  CH3COO- = acetic acid
Next: step 5
Leads on, in another pathway, to: ornithine carbamoyltransferase; ornithine carbamoyltransferase (L-ornithine to L-citrulline)

Reaction 5: Conversion of L-Ornithine to L-citrulline
Equation: L-Orn + CAP → L-Cit + Pi
Takes place in: plastid stroma
Catalysed by: PDK_30s699641g001, ornithine carbamoyltransferase activity (EC 2.1.3.3)
Where:
  CAP = carbamoyl phosphate
  L-Cit = L-citrulline zwitterion
Follows, from another pathway: arginase
Next: step 6

Reaction 6: Conversion of L-citrulline to L-argininosuccinate
Equation: L-Asp + L-Cit + ATP → N-(L-Arginino)succinate + PPi + adenosine 5'-monophosphate
Takes place in: plastid stroma
Catalysed by: Homologues of argininosuccinate synthase, argininosuccinate synthase activity (EC 6.3.4.5)
Where:
  L-Asp = L-aspartate(1-)
  N-(L-Arginino)succinate = (N(omega)-L-arginino)succinate(1-)
  Homologues of argininosuccinate synthase = any of PDK_30s867271g006, PDK_30s746701g006
Next: step 7

Reaction 7: Synthesis of Arginine from L-argininosuccinate
Equation: N-(L-Arginino)succinate → L-Arg + FUMA
Takes place in: plastid stroma
Catalysed by: PDK_30s886402g006, argininosuccinate lyase activity (EC 4.3.2.1)
Where:
  L-Arg = L-argininium(1+)
  FUMA = fumarate(1-)
Leads on, in another pathway, to: arginase; Conversion of arginine to ornithine

Genes (8): PDK_30s1069501g004, PDK_30s65509210g002, PDK_30s699641g001, PDK_30s733681g002, PDK_30s746701g006, PDK_30s775431g002, PDK_30s867271g006, PDK_30s886402g006

Name of the pathway: Arginine biosynthesis
Plant Reactome R-PDA-1119263; GO: obsolete L-arginine biosynthetic process via ornithine (GO:0042450)

Parent pathway: Amino acid biosynthesis